16S rRNA modification in Pseudoglutamicibacter albus UMB0715

Genome GCF_002871855.1 (Actinomycetota); 11 of 16 orthologous groups present.

- RsmA, 16S rRNA A1518 and A1519 N6-dimethyltransferase RsmA/KsgA/DIM1 (COG0030; EC 2.1.1.182): CJ193_RS02815 (WP_101630232.1, 300 aa), CJ193_RS03580 (WP_043056605.1, 264 aa), CJ193_RS07655 (WP_065422277.1, 284 aa)
- RsmB, 16S rRNA C967 or C1407 C5-methylase, RsmB/RsmF family (COG0144; EC 2.1.1.176): CJ193_RS01615 (WP_101630040.1, 541 aa)
- RsmC, 16S rRNA G1207 or 23S rRNA G1835 methylase RsmC/RlmG (COG2813; EC 2.1.1.172;EC 2.1.1.174): CJ193_RS01440 (WP_143483895.1, 420 aa), CJ193_RS02240 (WP_101630732.1, 202 aa)
- RsmD, 16S rRNA G966 N2-methylase RsmD (COG0742; EC 2.1.1.171): CJ193_RS09535 (WP_101629459.1, 208 aa)
- RsmE, 16S rRNA U1498 N3-methylase RsmE (COG1385; EC 2.1.1.193): CJ193_RS00870 (WP_233430800.1, 278 aa)
- RsmG, 16S rRNA G527 N7-methylase RsmG (COG0357; EC 2.1.1.170): CJ193_RS05375 (WP_233430917.1, 253 aa)
- RmsH, 16S rRNA C1402 N4-methylase RsmH (COG0275; EC 2.1.1.199): CJ193_RS08535 (WP_101629623.1, 359 aa)
- RsmI, 16S rRNA C1402 (ribose-2'-O) methylase RsmI (COG0313; EC 2.1.1.198): CJ193_RS02835 (WP_101630228.1, 281 aa)
- RimM, 16S rRNA maturation factor RimM (COG0806): CJ193_RS00025 (WP_101629439.1, 169 aa)
- RsuA, 16S rRNA U516 or 23S rRNA U2605 pseudouridylate synthase RsuA (COG1187; EC 5.4.99.19): CJ193_RS01965 (WP_101629981.1, 362 aa)
- YbeY, 16S rRNA maturation RNase YbeY (COG0319): CJ193_RS00880 (WP_101629320.1, 158 aa)
Not found in this genome: IMP4 (COG2136), Nop10 (COG2260), Tsr3 (COG2042), GAR1 (COG3277), RlmE (COG0293)
